GDP-alpha-D-mannose biosynthesis in Bombiscardovia coagulans

Class: Nucleotide-sugar biosynthesis. Proteins placed by automatic annotation (unreviewed entries).

Other members. Genes: BOCO_0536 (A0A261ET33)
